Pathway: Taurine and hypotaurine metabolism - Nosocomiicoccus massiliensis
KEGG pathway nmy00430
Organism: Nosocomiicoccus massiliensis (Prokaryotes > Bacteria > Bacilli > Nosocomiicoccus)
Projected from a reference pathway through KEGG orthologs, so not all of it need apply to this organism.
Class: Metabolism > Metabolism of other amino acids

[Reactions]
- L-Glutamate => 2-Oxoglutarate. L-Glutamate + NAD+ + H2O <=> 2-Oxoglutarate + Ammonia + NADH + H+ (R00243, EC 1.4.1.2). Catalysed by glutamate dehydrogenase: CJ229_000655.
- Taurine => 5-L-Glutamyl-taurine. (5-L-Glutamyl)-peptide + Taurine <=> Peptide + 5-L-Glutamyl-taurine (R01687, EC 2.3.2.2). Catalysed by gamma-glutamyltranspeptidase / glutathione hydrolase: CJ229_007890.
- L-Alanine <=> Pyruvate. L-Alanine + NAD+ + H2O <=> Pyruvate + Ammonia + NADH + H+ (R00396, EC 1.4.1.1). Catalysed by alanine dehydrogenase: ald (CJ229_002690).
